Organism: Zea mays CML277
Source: MaizeGDB_E2P2_CML277 E2P2 pathway table (computationally predicted pathway/genome database)

Steps:
1. thiamine + ATP => H+ + thiamine diphosphate + AMP (EC 2.7.6.2)
   enzyme: thiamine diphosphokinase, encoded by Zm00024ab133720, Zm00024ab145020, Zm00024ab290920, Zm00024ab316120

Genes (4): Zm00024ab133720, Zm00024ab145020, Zm00024ab290920, Zm00024ab316120

The pathway described above is: thiamine salvage III

Identifier: PWY-6898
Synonyms: thiamin salvage III
Pathway class: Thiamine Diphosphate Salvage
Evidence in the reference record: computational
